Pathway: Phagosome - Temnothorax americanus
KEGG pathway tame04145
Organism: Temnothorax americanus (Eukaryotes > Animals > Insects > Hymenoptera)
Genes are placed on KEGG's reference pathway by orthology. The organism may not use every step.
Only part of this genome's gene assignments is listed here.
Class: Cellular Processes > Transport and catabolism

Interactions and regulation (reference wiring, genes placed by orthology)
- Key: -> activation, -| inhibition, => induced expression, =| repressed expression, --- binding, -+- dissociation, ..> indirect effect, -/- lost interaction, ... state change.
- Rab5 --- Pi3k59f
- the complex of Dhc64c/Sw + Rab7 --- 143904942 [TUBB]

Genes
- Pi3k59f (143901758): phosphatidylinositol 3-kinase [K00914; EC 2.7.1.137]
- Fab1 (143902214): 1-phosphatidylinositol-3-phosphate 5-kinase [K00921; EC 2.7.1.150]
- Pi3k92e (143901885): phosphatidylinositol-4,5-bisphosphate 3-kinase catalytic subunit alpha/beta/delta [K00922; EC 2.7.1.153]
- Ctsl1 (143906789): cathepsin L [K01365; EC 3.4.22.15]
- Shi (143900805): dynamin 1/3 [K01528; EC 3.6.5.5]
- Vhasfd (143900807): V-type H+-transporting ATPase subunit H [K02144]
- 143907146: V-type H+-transporting ATPase subunit A [K02145; EC 7.1.2.2]
- Vhaac39-1 (143905380): V-type H+-transporting ATPase subunit d [K02146]
- Vha55 (143899807): V-type H+-transporting ATPase subunit B [K02147]
- Vha44 (143903043): V-type H+-transporting ATPase subunit C [K02148]
- Vha36-1 (143897094): V-type H+-transporting ATPase subunit D [K02149]
- 143901712: V-type H+-transporting ATPase subunit D [K02149]
- Vha26 (143896196): V-type H+-transporting ATPase subunit E [K02150]
- Vha14-1 (143897809): V-type H+-transporting ATPase subunit F [K02151]
- Vha13 (143904926): V-type H+-transporting ATPase subunit G [K02152]
- 143894988: V-type H+-transporting ATPase subunit e [K02153]
- Vha100-2 (143894804): V-type H+-transporting ATPase subunit a [K02154]
- Vha100-1 (143897776): V-type H+-transporting ATPase subunit a [K02154]
- Vha16 (143894061): V-type H+-transporting ATPase 16kDa proteolipid subunit [K02155]
- Pi3k21b (143897213): phosphoinositide-3-kinase regulatory subunit alpha/beta/delta [K02649]
- 143903442: V-type H+-transporting ATPase S1 subunit [K03662]
- Mtl (143900446): Ras-related C3 botulinum toxin substrate 1 [K04392]
- Rac1 (143905100): Ras-related C3 botulinum toxin substrate 1 [K04392]
- 143905628: Ras-related C3 botulinum toxin substrate 1 [K04392]
- 143893531: integrin beta 1 [K05719]
- Mys (143906958): integrin beta 1 [K05719]
- Lamp1 (143897157): lysosomal-associated membrane protein 1/2 [K06528]
- 143897286: protein transport protein SEC61 subunit gamma and related proteins [K07342]
- 143904942: tubulin beta-1 chain [K07375]
- Rab27 (143895965): Ras-related protein Rab-27A [K07885]
- Rab5 (143898511): Ras-related protein Rab-5B [K07888]
- Rab7 (143896109): Ras-related protein Rab-7A [K07897; EC 3.6.5.2]
- Calr (143908626): calreticulin [K08057]
- Vps15 (143897262): phosphoinositide-3-kinase, regulatory subunit 4 [K08333; EC 2.7.11.1]
- Atg6 (143901494): beclin [K08334]
- Atg12 (143896008): ubiquitin-like protein ATG12 [K08336]
- Atg7 (143897527): ubiquitin-like modifier-activating enzyme ATG7 [K08337]
- Atg5 (143903139): autophagy-related protein 5 [K08339]
- Atg8a (143906681): GABA(A) receptor-associated protein [K08341]
- Atg4a (143897673): cysteine protease ATG4 [K08342; EC 3.4.22.-]
- Atg4b (143904299): cysteine protease ATG4 [K08342; EC 3.4.22.-]
- Atg3 (143897964): ubiquitin-like-conjugating enzyme ATG3 [K08343]
- Syx7 (143902693): syntaxin 7 [K08488]
- Syx18 (143906910): syntaxin 18 [K08492]
- Vamp7 (143900993): vesicle-associated membrane protein 7 [K08515]
- 143901108: vesicle-associated membrane protein 7 [K08515]
- Sec22 (143903115): vesicle transport protein SEC22 [K08517]
- Sec61beta (143907881): protein transport protein SEC61 subunit beta [K09481]
- Dhc64c (143902354): dynein cytoplasmic 1 heavy chain [K10413]
- Sw (143908217): dynein cytoplasmic 1 intermediate chain [K10415]
- 143895621: dynein cytoplasmic 2 light intermediate chain [K10417]
- 143899053: dynein light chain LC8-type [K10418]
- Robl (143904897): dynein light chain roadblock-type [K10419]
- Dlc90f (143893268): dynein light chain Tctex-type 1/3 [K10420]
- Dctn2-p50 (143898485): dynactin 2 [K10424]
- 143901519: dynactin 3 [K10425]
- Dctn4-p62 (143901112): dynactin 4 [K10426]
- 143905402: dynactin 5 [K10427]
- Dctn6-p27 (143896790): dynactin 6 [K10428]
- 143906211: microtubule-associated protein 1 light chain [K10435]
- Sec61alpha (143906965): protein transport protein SEC61 subunit alpha [K10956]
- Superdeath (143894803): suppressor of ER stress-induced death [K11140; EC 3.4.11.2]
- 143902870: aminopeptidase N-like isoform X1 [K11140; EC 3.4.11.2]
- 143905183: aminopeptidase N-like [K11140; EC 3.4.11.2]
- Hrs (143896233): hepatocyte growth factor-regulated tyrosine kinase substrate [K12182]
- Nos (143903008): nitric-oxide synthase, brain [K13240; EC 1.14.13.39]
- Nsyb (143906676): vesicle-associated membrane protein 2 [K13504]
- Syb (143906680): vesicle-associated membrane protein 2 [K13504]
- Dsb (143897816): scavenger receptor class B, member 1 [K13885]
- 143899611: scavenger receptor class B, member 1 [K13885]
- 143902695: lysozyme C [K13915; EC 3.2.1.17]
- Arp1 (143898170): centractin [K16575]
- Arp10 (143898358): actin-related protein 10 [K16576]
- 143898322: lactotransferrin [K17283; EC 3.4.21.-]
- Atg16 (143903297): autophagy-related protein 16-1 [K17890]
- Rubicon (143897727): run domain Beclin-1 interacting and cysteine-rich containing protein [K19330]
- Rabex-5 (143907861): Rab5 GDP/GTP exchange factor [K20131]
- 143905513: oxysterol-binding protein-related protein 1/2 [K20174]
- Vps11 (143903332): vacuolar protein sorting-associated protein 11 [K20179]
- Vps16a (143905217): vacuolar protein sorting-associated protein 16 [K20180]
- Dor (143897857): vacuolar protein sorting-associated protein 18 [K20181]
- Car (143893950): vacuolar protein sorting-associated protein 33A [K20182]
- Vps39 (143898609): Vam6/Vps39-like protein vacuolar protein sorting-associated protein 39 [K20183]
- Lt (143908316): vacuolar protein sorting-associated protein 41 [K20184]
- Mon1 (143906372): vacuolar fusion protein MON1 [K20195]
- Ccz1 (143898709): vacuolar fusion protein CCZ1, animal type [K27045]
- 143900189: GTPase-activating protein and VPS9 domain-containing protein 1 [K27566]
